Organism: Bicyclus anynana. Proteins placed by automatic annotation (unreviewed entries).

Sub-pathway: (S)-3-hydroxy-3-methylglutaryl-CoA from 3-isovaleryl-CoA
Step 2 of 3: methylcrotonoyl-CoA carboxylase (EC 6.4.1.4). Genes: LOC112052780 (A0A6J1NLG1)
  3-methylbut-2-enoyl-CoA + hydrogencarbonate + ATP = 3-methyl-(2E)-glutaconyl-CoA + ADP + phosphate + H(+) [RHEA:13589]

Pathway: L-leucine degradation (amino-acid degradation) in Bicyclus anynana.
